Pathway: Cationic antimicrobial peptide (CAMP) resistance - Bradyrhizobium amphicarpaeae
KEGG pathway brq01503
Organism: Bradyrhizobium amphicarpaeae (Prokaryotes > Bacteria > Alphaproteobacteria > Bradyrhizobium)
Derived from the reference map by orthology, which does not show that the pathway is active here.
Class: Human Diseases > Drug resistance: antimicrobial

Interactions and regulation (reference wiring, genes placed by orthology):
CIT40_22135 [prtC] inhibits LL-37.
CIT40_09150 [acrA] group (CIT40_09150 [acrA], CIT40_11425 [acrA], CIT40_20885 [acrA], CIT40_27510 [acrA]) binds CIT40_00655 [acrB] group (CIT40_00655 [acrB], CIT40_09145 [acrB], CIT40_11420 [acrB], CIT40_20880 [acrB], CIT40_25455 [acrB], CIT40_27505 [acrB]).
The complex of CIT40_09150 [acrA] group + CIT40_00655 [acrB] group binds CIT40_09670 [tolC]/CIT40_15035 [tolC].
lpxA activates KDO2-lipid A.

Genes:
CIT40_22135: M10 family metallopeptidase C-terminal domain-containing protein [K01406; EC 3.4.24.40]
CIT40_14120: N-acetylmuramoyl-L-alanine amidase [K01448; EC 3.5.1.28]
CIT40_30825: N-acetylmuramoyl-L-alanine amidase [K01448; EC 3.5.1.28]
CIT40_00555: L,D-transpeptidase [K19236]
CIT40_03855: L,D-transpeptidase [K19236]
CIT40_05180: L,D-transpeptidase [K19236]
CIT40_07700: L,D-transpeptidase [K19236]
CIT40_13815: L,D-transpeptidase [K19236]
CIT40_25055: L,D-transpeptidase [K19236]
CIT40_25305: L,D-transpeptidase family protein [K19236]
CIT40_30335: L,D-transpeptidase [K19236]
CIT40_32595: L,D-transpeptidase [K19236]
CIT40_07490: Do family serine endopeptidase [K04771; EC 3.4.21.107]
CIT40_10185: Do family serine endopeptidase [K04771; EC 3.4.21.107]
CIT40_24375: Do family serine endopeptidase [K04771; EC 3.4.21.107]
CIT40_09150: efflux RND transporter periplasmic adaptor subunit [K03585]
CIT40_11425: efflux RND transporter periplasmic adaptor subunit [K03585]
CIT40_20885: efflux RND transporter periplasmic adaptor subunit [K03585]
CIT40_27510: efflux RND transporter periplasmic adaptor subunit [K03585]
CIT40_00655: efflux RND transporter permease subunit [K18138]
CIT40_09145: efflux RND transporter permease subunit [K18138]
CIT40_11420: efflux RND transporter permease subunit [K18138]
CIT40_20880: efflux RND transporter permease subunit [K18138]
CIT40_25455: multidrug efflux RND transporter permease subunit [K18138]
CIT40_27505: multidrug efflux RND transporter permease subunit [K18138]
CIT40_09670: TolC family outer membrane protein [K12340]
CIT40_15035: TolC family outer membrane protein [K12340]
lpxA (CIT40_16650): acyl-ACP--UDP-N-acetylglucosamine O-acyltransferase [K00677; EC 2.3.1.129]
